Organism: Triticum dicoccoides
Source: MapMan bin assignment (PLAZA 5.0)

Genes assigned to this bin (2):
- TRIDC5BG021550
- TRIDC5AG020730

MapMan bin: Protein biosynthesis > ribosome biogenesis > small ribosomal subunit (SSU) > SSU processome > pre-40S ribosomal subunit nuclear assembly > UtpC module > assembly factor (UTP22)
Identifier: 17.1.3.2.1.4.1
Parent bin: Protein biosynthesis > ribosome biogenesis > small ribosomal subunit (SSU) > SSU processome > pre-40S ribosomal subunit nuclear assembly > UtpC module
